Adenosylcobalamin biosynthesis in Amycolatopsis bartoniae

Class: Cofactor biosynthesis. Proteins placed by automatic annotation (unreviewed entries).

Sub-pathway: cob(II)yrinate a,c-diamide from precorrin-2 (aerobic route)
Step 9 of 10: hydrogenobyrinic acid a,c-diamide synthase (glutamine-hydrolyzing) (EC 6.3.5.9). Genes: cobB (GCM10017566_22190, A0A8H9IQL0)
  hydrogenobyrinate + 2 L-glutamine + 2 ATP + 2 H2O = hydrogenobyrinate a,c-diamide + 2 L-glutamate + 2 ADP + 2 phosphate + 2 H(+) [RHEA:12544]

Sub-pathway: cob(II)yrinate a,c-diamide from sirohydrochlorin (anaerobic route)
Step 6 of 10: cobalt-precorrin-5B (C(1))-methyltransferase (EC 2.1.1.195). Genes: cbiD (GCM10017566_22130, A0A8H9MD15)
  Co-precorrin-5B + S-adenosyl-L-methionine = Co-precorrin-6A + S-adenosyl-L-homocysteine [RHEA:26285]

Sub-pathway: adenosylcobalamin from cob(II)yrinate a,c-diamide
Step 2 of 7: corrinoid adenosyltransferase (EC 2.5.1.17). Genes: GCM10017566_63500 (A0A8H9M873)
  2 cob(II)alamin + reduced [electron-transfer flavoprotein] + 2 ATP = 2 adenosylcob(III)alamin + 2 triphosphate + oxidized [electron-transfer flavoprotein] + 3 H(+) [RHEA:28671]
  2 cob(II)yrinate a,c diamide + reduced [electron-transfer flavoprotein] + 2 ATP = 2 adenosylcob(III)yrinate a,c-diamide + 2 triphosphate + oxidized [electron-transfer flavoprotein] + 3 H(+) [RHEA:11528]
Step 5 of 7: adenosylcobinamide-phosphate guanylyltransferase (EC 2.7.7.62); adenosylcobinamide kinase (EC 2.7.1.156). Genes: cobP (GCM10017566_22270, A0A8H9MAG4)
  adenosylcob(III)inamide phosphate + GTP + H(+) = adenosylcob(III)inamide-GDP + diphosphate [RHEA:22712]
  adenosylcob(III)inamide + GTP = adenosylcob(III)inamide phosphate + GDP + H(+) [RHEA:15765]
  adenosylcob(III)inamide + ATP = adenosylcob(III)inamide phosphate + ADP + H(+) [RHEA:15769]
Step 7 of 7: adenosylcobinamide-GDP ribazoletransferase (EC 2.7.8.26). Genes: cobS (GCM10017566_22240, A0A8H9IUB0)
  alpha-ribazole 5'-phosphate + adenosylcob(III)inamide-GDP = adenosylcob(III)alamin 5'-phosphate + GMP + H(+) [RHEA:23560]
  alpha-ribazole + adenosylcob(III)inamide-GDP = adenosylcob(III)alamin + GMP + H(+) [RHEA:16049]

Not placed at a step:
Other members. Genes: cobH (GCM10017566_22080, A0A8H9ISX7), cobI (GCM10017566_22090, A0A8H9IUA1), cobM (GCM10017566_22150, A0A8H9IVH5), cobL (GCM10017566_22160, A0A8H9IYV0), cobD (GCM10017566_73810, A0A8H9J2U4), cobQ (GCM10017566_22290, A0A8H9M9E6), cobK (GCM10017566_22120, A0A8H9MAF7), cobD (GCM10017566_22280, A0A8H9MD21)
